Regulon: AA32G00026 targets
Species: Aethionema arabicum
Database: PlantRegMap
Method: promoter scan with the factor's binding motif, no further support

Genes with the motif in their promoter (137):
AA103G00001, AA10G00383, AA10G00409, AA10G00474, AA11G00041, AA123G00079, AA144G00009, AA14G00070, AA166G00012, AA16G00017, AA17G00030, AA17G00117, AA18G00215, AA198G00017, AA19G00068, AA19G00344, AA211G00005, AA21G00052, AA21G00092, AA21G00266, AA21G00314, AA25G00033, AA25G00139, AA25G00151, AA26G00227,
AA26G00336, AA26G00372, AA26G00389, AA26G00390, AA26G00479, AA26G00517, AA26G00719, AA26G00798, AA27G00203, AA29G00016, AA2G00099, AA2G00209, AA31G00074, AA31G00096, AA31G00196, AA31G00264, AA31G00616, AA31G00837, AA32G00018, AA32G00425, AA32G00428, AA32G00486, AA32G00518, AA32G00543, AA32G00544,
AA32G00633, AA32G00671, AA32G00726, AA32G00998, AA32G01105, AA32G01171, AA32G01183, AA32G01236, AA331G00005, AA33G00216, AA33G00281, AA33G00288, AA33G00289, AA34G00005, AA39G00041, AA39G00132, AA39G00252, AA39G00321, AA39G00506, AA39G00507, AA39G00627, AA39G00628, AA39G00811, AA3G00021, AA40G00582,
AA43G00107, AA447G00006, AA491G00001, AA491G00007, AA4G00047, AA4G00048, AA4G00219, AA53G00261, AA53G00415, AA53G00548, AA53G00549, AA53G00764, AA53G00821, AA53G00843, AA53G01111, AA53G01262, AA53G01272, AA53G01274, AA53G01337, AA57G00135, AA57G00206, AA57G00266, AA57G00298, AA57G00425, AA57G00447,
AA5G00077, AA5G00141, AA5G00209, AA5G00244, AA5G00256, AA60G00150, AA60G00249, AA61G00259, AA61G00369, AA61G00429, AA64G00001, AA65G00061, AA65G00160, AA65G00233, AA660G00001, AA74G00026, AA7G00149, AA81G00036, AA82G00009, AA87G00016, AA87G00067, AA87G00153, AA87G00195, AA87G00196, AA87G00284,
AA89G00011, AA8G00035, AA8G00203, AA8G00210, AA8G00278, AA93G00011, AA93G00033, AA93G00086, AA93G00170, AA96G00067, AA9G00089, AA9G00194
